Folate biosynthesis - Euwallacea similis
KEGG pathway esim00790
Organism: Euwallacea similis (Eukaryotes > Animals > Insects > Coleoptera)
Projected from a reference pathway through KEGG orthologs, so not all of it need apply to this organism.
Class: Metabolism > Metabolism of cofactors and vitamins

## Tetrahydrobiopterin biosynthesis, GTP => BH4 (module M00842, complete in this genome)
1. GTP => Formamidopyrimidine nucleoside triphosphate. GTP + H2O <=> Formamidopyrimidine nucleoside triphosphate (R00428, EC 3.5.4.16). Catalysed by GTP cyclohydrolase IA: 136414391, 136414544.
2. Formamidopyrimidine nucleoside triphosphate => 2,5-Diaminopyrimidine nucleoside triphosphate. Formamidopyrimidine nucleoside triphosphate + H2O <=> 2,5-Diaminopyrimidine nucleoside triphosphate + Formate (R05046, EC 3.5.4.16). Catalysed by GTP cyclohydrolase IA: 136414391, 136414544.
3. 2,5-Diaminopyrimidine nucleoside triphosphate <=> 2,5-Diamino-6-(5'-triphosphoryl-3',4'-trihydroxy-2'-oxopentyl)-amino-4-oxopyrimidine (R05048, EC 3.5.4.16). Catalysed by GTP cyclohydrolase IA: 136414391, 136414544.
4. 2,5-Diamino-6-(5'-triphosphoryl-3',4'-trihydroxy-2'-oxopentyl)-amino-4-oxopyrimidine => 7,8-Dihydroneopterin 3'-triphosphate. 7,8-Dihydroneopterin 3'-triphosphate + H2O <=> 2,5-Diamino-6-(5'-triphosphoryl-3',4'-trihydroxy-2'-oxopentyl)-amino-4-oxopyrimidine (R04639, EC 3.5.4.16). Catalysed by GTP cyclohydrolase IA: 136414391, 136414544.
5. 7,8-Dihydroneopterin 3'-triphosphate => 6-Pyruvoyltetrahydropterin. 7,8-Dihydroneopterin 3'-triphosphate <=> 6-Pyruvoyltetrahydropterin + Triphosphate (R04286, EC 4.2.3.12). Catalysed by 6-pyruvoyltetrahydropterin/6-carboxytetrahydropterin synthase: purple (136416411).
6. 6-Pyruvoyltetrahydropterin => Tetrahydrobiopterin. Tetrahydrobiopterin + 2 NADP+ <=> 6-Pyruvoyltetrahydropterin + 2 NADPH + 2 H+ (R08208, EC 1.1.1.153). Catalysed by sepiapterin reductase: 136417857.

## Molybdenum cofactor biosynthesis, GTP => molybdenum cofactor (module M00880, complete in this genome)
1. GTP => (8S)-3',8-Cyclo-7,8-dihydroguanosine 5'-triphosphate. GTP + S-Adenosyl-L-methionine + Reduced acceptor <=> (8S)-3',8-Cyclo-7,8-dihydroguanosine 5'-triphosphate + 5'-Deoxyadenosine + L-Methionine + Acceptor (R09394, EC 4.1.99.22). Catalysed by GTP 3',8-cyclase / cyclic pyranopterin monophosphate synthase: Mocs1 (136412817).
2. (8S)-3',8-Cyclo-7,8-dihydroguanosine 5'-triphosphate => Precursor Z. (8S)-3',8-Cyclo-7,8-dihydroguanosine 5'-triphosphate + H2O <=> Precursor Z + Diphosphate (R11372, EC 4.6.1.17). Catalysed by GTP 3',8-cyclase / cyclic pyranopterin monophosphate synthase: Mocs1.
3. Precursor Z => Molybdopterin. Precursor Z + 2 Thiocarboxy-[sulfur-carrier protein] <=> Molybdopterin + 2 Sulfur-carrier protein (R09395, EC 2.8.1.12). Catalysed by molybdopterin synthase catalytic subunit: Mocs2B (136419828).
4. Molybdopterin => Adenylated molybdopterin. ATP + Molybdopterin <=> Diphosphate + Adenylated molybdopterin (R09726, EC 2.7.7.75). Catalysed by gephyrin: cin (136414153).
5. Adenylated molybdopterin => Molybdoenzyme molybdenum cofactor. Adenylated molybdopterin + Molybdate <=> Molybdoenzyme molybdenum cofactor + AMP + H2O (R09735, EC 2.10.1.1). Catalysed by gephyrin: cin.

## Tetrahydrofolate biosynthesis, GTP => THF (module M00126, partly present)
1. GTP => Formamidopyrimidine nucleoside triphosphate. Reaction R00428 (136414391, 136414544), as in step 1 of module M00842.
2. Formamidopyrimidine nucleoside triphosphate => 2,5-Diaminopyrimidine nucleoside triphosphate. Reaction R05046 (136414391, 136414544), as in step 2 of module M00842.
3. 2,5-Diaminopyrimidine nucleoside triphosphate => 2,5-Diamino-6-(5'-triphosphoryl-3',4'-trihydroxy-2'-oxopentyl)-amino-4-oxopyrimidine. Reaction R05048 (136414391, 136414544), as in step 3 of module M00842.
4. 2,5-Diamino-6-(5'-triphosphoryl-3',4'-trihydroxy-2'-oxopentyl)-amino-4-oxopyrimidine => 7,8-Dihydroneopterin 3'-triphosphate. Reaction R04639 (136414391, 136414544), as in step 4 of module M00842.
5. 7,8-Dihydroneopterin 3'-triphosphate => Dihydroneopterin phosphate. Reaction R04638. No gene is listed for this step.
6. Dihydroneopterin phosphate => 7,8-Dihydroneopterin. Reaction R04621. No gene is listed for this step.
Alternative to steps 5-6: 7,8-Dihydroneopterin 3'-triphosphate => 7,8-Dihydroneopterin. 7,8-Dihydroneopterin 3'-triphosphate + 3 H2O <=> 7,8-Dihydroneopterin + 3 Orthophosphate (R04620, EC 3.1.3.1). Catalysed by alkaline phosphatase: 136414979, 136416608, 136420066.
7. 7,8-Dihydroneopterin => 6-(Hydroxymethyl)-7,8-dihydropterin. Reaction R03504. No gene is listed for this step.
8. 6-(Hydroxymethyl)-7,8-dihydropterin => 6-Hydroxymethyl-7,8-dihydropterin diphosphate. ATP + 6-(Hydroxymethyl)-7,8-dihydropterin <=> AMP + 6-Hydroxymethyl-7,8-dihydropterin diphosphate (R03503, EC 2.7.6.3). Catalysed by 2-amino-4-hydroxy-6-hydroxymethyldihydropteridine diphosphokinase / dihydropteroate synthase: 136412467.
9. From the product of step 7: 6-(Hydroxymethyl)-7,8-dihydropterin => Dihydropteroate. 6-(Hydroxymethyl)-7,8-dihydropterin + 4-Aminobenzoate <=> Dihydropteroate + H2O (R03066, EC 2.5.1.15). Catalysed by 2-amino-4-hydroxy-6-hydroxymethyldihydropteridine diphosphokinase / dihydropteroate synthase: 136412467.
10. From the product of step 8: 6-Hydroxymethyl-7,8-dihydropterin diphosphate => Dihydropteroate. 6-Hydroxymethyl-7,8-dihydropterin diphosphate + 4-Aminobenzoate <=> Diphosphate + Dihydropteroate (R03067, EC 2.5.1.15). Catalysed by 2-amino-4-hydroxy-6-hydroxymethyldihydropteridine diphosphokinase / dihydropteroate synthase: 136412467.
11. Dihydropteroate => Dihydrofolate. ATP + Dihydropteroate + L-Glutamate <=> ADP + Orthophosphate + Dihydrofolate (R02237, EC 6.3.2.12, 6.3.2.17). Catalysed by folylpolyglutamate synthase: Fpgs1 (136420082); dihydrofolate synthase / folylpolyglutamate synthase: 136412410.
12. Dihydrofolate <=> Tetrahydrofolate. Tetrahydrofolate + NAD+ <=> Dihydrofolate + NADH + H+ (R00936, EC 1.5.1.3). Catalysed by dihydrofolate reductase: Dhfr (136411135). Alternatively: Tetrahydrofolate + NADP+ <=> Dihydrofolate + NADPH + H+ (R00939, EC 1.5.1.3). Catalysed by dihydrofolate reductase: Dhfr.

## Further reactions
7,8-Dihydroneopterin 3'-triphosphate => 6-Carboxy-5,6,7,8-tetrahydropterin. 7,8-Dihydroneopterin 3'-triphosphate + H2O <=> 6-Carboxy-5,6,7,8-tetrahydropterin + Acetaldehyde + Triphosphate (R09959, EC 4.1.2.50). Catalysed by 6-pyruvoyltetrahydropterin/6-carboxytetrahydropterin synthase: purple.
Dihydrofolate <=> Folate. Dihydrofolate + NAD+ <=> Folate + NADH + H+ (R02235, EC 1.5.1.3). Catalysed by dihydrofolate reductase: Dhfr.
Folate => Tetrahydrofolate. Tetrahydrofolate + 2 NAD+ <=> Folate + 2 NADH + 2 H+ (R00937, EC 1.5.1.3). Catalysed by dihydrofolate reductase: Dhfr.
Tetrahydrofolate <=> THF-L-glutamate. ATP + Tetrahydrofolate + L-Glutamate <=> ADP + Orthophosphate + THF-L-glutamate (R00942, EC 6.3.2.17). Catalysed by folylpolyglutamate synthase: Fpgs1; dihydrofolate synthase / folylpolyglutamate synthase: 136412410.
Folate => Tetrahydrofolate. Tetrahydrofolate + 2 NADP+ <=> Folate + 2 NADPH + 2 H+ (R00940, EC 1.5.1.3). Catalysed by dihydrofolate reductase: Dhfr.
Dihydrofolate <=> Folate. Dihydrofolate + NADP+ <=> Folate + NADPH + H+ (R02236, EC 1.5.1.3). Catalysed by dihydrofolate reductase: Dhfr.
6-Pyruvoyltetrahydropterin => 6-Lactoyl-5,6,7,8-tetrahydropterin. 6-Lactoyl-5,6,7,8-tetrahydropterin + NADP+ <=> 6-Pyruvoyltetrahydropterin + NADPH + H+ (R04285, EC 1.1.1.184, 1.1.1.21). Catalysed by aldehyde reductase: 136410239, 136410615, 136410617; carbonyl reductase 1: 136420199, 136420200.
6-Lactoyl-5,6,7,8-tetrahydropterin => Tetrahydrobiopterin. Tetrahydrobiopterin + NADP+ <=> 6-Lactoyl-5,6,7,8-tetrahydropterin + NADPH + H+ (R01813, EC 1.1.1.153). Catalysed by sepiapterin reductase: 136417857.
Tetrahydrobiopterin => 4a-Hydroxytetrahydrobiopterin. L-Phenylalanine + Tetrahydrobiopterin + Oxygen <=> L-Tyrosine + 4a-Hydroxytetrahydrobiopterin (R07211, EC 1.14.16.1). Catalysed by phenylalanine-4-hydroxylase: Hn (136412084).
4a-Hydroxytetrahydrobiopterin => Dihydrobiopterin. 4a-Hydroxytetrahydrobiopterin <=> Dihydrobiopterin + H2O (R04734, EC 4.2.1.96). Catalysed by 4a-hydroxytetrahydrobiopterin dehydratase: Pcd (136414717).
Dihydrobiopterin <=> Tetrahydrobiopterin. Dihydrobiopterin + NADH + H+ <=> Tetrahydrobiopterin + NAD+ (R01793, EC 1.5.1.34). Catalysed by dihydropteridine reductase: Dhpr (136417799).
Tetrahydrobiopterin => 4a-Hydroxytetrahydrobiopterin. L-Tyrosine + Tetrahydrobiopterin + Oxygen <=> 3,4-Dihydroxy-L-phenylalanine + 4a-Hydroxytetrahydrobiopterin (R07212, EC 1.14.16.2). Catalysed by tyrosine 3-monooxygenase: ple (136411283).
Tetrahydrobiopterin => 4a-Hydroxytetrahydrobiopterin. L-Tryptophan + Tetrahydrobiopterin + Oxygen <=> 5-Hydroxy-L-tryptophan + 4a-Hydroxytetrahydrobiopterin (R07213, EC 1.14.16.4). Catalysed by tryptophan 5-monooxygenase: Trh (136411427).
Dihydrobiopterin <=> Tetrahydrobiopterin. Dihydrobiopterin + NADPH + H+ <=> Tetrahydrobiopterin + NADP+ (R01794, EC 1.5.1.34). Catalysed by dihydropteridine reductase: Dhpr.
7,8-Dihydrobiopterin => Tetrahydrobiopterin. Tetrahydrobiopterin + NADP+ <=> 7,8-Dihydrobiopterin + NADPH + H+ (R11765, EC 1.5.1.3). Catalysed by dihydrofolate reductase: Dhfr.
Sepiapterin => 7,8-Dihydrobiopterin. 7,8-Dihydrobiopterin + NADP+ <=> Sepiapterin + NADPH + H+ (R02975, EC 1.1.1.153, 1.1.1.184). Catalysed by sepiapterin reductase: 136417857; carbonyl reductase 1: 136420199, 136420200.
6-Pyruvoyltetrahydropterin => 6-(1'-Hydroxy-2'-oxopropyl)-tetrahydropterin. 6-(1'-Hydroxy-2'-oxopropyl)-tetrahydropterin + NADP+ <=> 6-Pyruvoyltetrahydropterin + NADPH + H+ (R11763, EC 1.1.1.153). Catalysed by sepiapterin reductase: 136417857.
6-(1'-Hydroxy-2'-oxopropyl)-tetrahydropterin => Tetrahydrobiopterin. Tetrahydrobiopterin + NADP+ <=> 6-(1'-Hydroxy-2'-oxopropyl)-tetrahydropterin + NADPH + H+ (R11764, EC 1.1.1.21). Catalysed by aldehyde reductase: 136410239, 136410615, 136410617.
Molybdoenzyme molybdenum cofactor => Thio-molybdenum cofactor. Molybdoenzyme molybdenum cofactor + L-Cysteine + Reduced acceptor + H+ <=> Thio-molybdenum cofactor + L-Alanine + H2O + Acceptor (R11583, EC 2.8.1.9). Catalysed by molybdenum cofactor sulfurtransferase: mal (136409495).
THF-polyglutamate <=> THF-polyglutamate. ATP + THF-polyglutamate(n) + L-Glutamate <=> ADP + Orthophosphate + THF-polyglutamate(n+1) (R04241, EC 6.3.2.17). Catalysed by folylpolyglutamate synthase: Fpgs1; dihydrofolate synthase / folylpolyglutamate synthase: 136412410.
THF-polyglutamate => Tetrahydrofolate. THF-polyglutamate + (n-1) H2O <=> Tetrahydrofolate + (n-1) L-Glutamate (R04242, EC 3.4.19.9). Catalysed by gamma-glutamyl hydrolase: 136411604.

## Modules complete in this genome
Tetrahydrobiopterin biosynthesis, GTP => BH4 (M00842)
Molybdenum cofactor biosynthesis, GTP => molybdenum cofactor (M00880)
